Organism: Mus musculus (translated from human by orthology)
Evidence: text mining, prediction, high-throughput screens or automatic expansion of pathway diagrams; not curated as such by hand

Text-mined or predicted regulation:
1. Egf (Pro-epidermal growth factor) acts on [this gene product] [BEL-Large-Corpus; PMID 16803894, 17081983]
2. Prdm14 (PR domain zinc finger protein 14) regulates transcription of [this gene product] [PAZAR, DoRothEA confidence D; PMID 20953172]
3. Transcription factors without a cited paper, each regulates transcription of [this gene product]: Bcl11a, Nanog [ENCODE-distal]; Ctcf, Fos, Gata2, Hnf4a, Sox2, Stat1, Tal1, Tfap2c [PAZAR, DoRothEA confidence D]

Target: Ccdc50
Identifier: A0A668KL36